# Cellular respiration > oxidative phosphorylation > NADH dehydrogenase complex > non-core modules > beta subcomplex > component NDUFB3

Organism: Coffea canephora
Source: MapMan bin assignment (PLAZA 5.0)

Genes assigned to this bin (1):
- Cc08_g11670

Identifier: 2.4.1.4.2.3
Parent bin: Cellular respiration > oxidative phosphorylation > NADH dehydrogenase complex > non-core modules > beta subcomplex
